Glycerophospholipid metabolism - Desulfurococcus mucosus
KEGG pathway dmu00564
Organism: Desulfurococcus mucosus (Prokaryotes > Archaea > Thermoproteota > Desulfurococcus)
Projected from a reference pathway through KEGG orthologs, so not all of it need apply to this organism.
Only part of this genome's gene assignments is listed here.
Class: Metabolism > Lipid metabolism

Reactions
- Glycerone phosphate => sn-Glycerol 1-phosphate. sn-Glycerol 1-phosphate + NAD+ <=> Glycerone phosphate + NADH + H+ (R05679, EC 1.1.1.261). Catalysed by glycerol-1-phosphate dehydrogenase [NAD(P)+]: Desmu_1275.
- sn-Glycerol 1-phosphate => 3-(O-Geranylgeranyl)-sn-glycerol 1-phosphate. Geranylgeranyl diphosphate + sn-Glycerol 1-phosphate <=> Diphosphate + 3-(O-Geranylgeranyl)-sn-glycerol 1-phosphate (R04158, EC 2.5.1.41). Catalysed by phosphoglycerol geranylgeranyltransferase: Desmu_1195.
- 3-(O-Geranylgeranyl)-sn-glycerol 1-phosphate => 2,3-Bis-(O-geranylgeranyl)-sn-glycerol 1-phosphate. Geranylgeranyl diphosphate + 3-(O-Geranylgeranyl)-sn-glycerol 1-phosphate <=> Diphosphate + 2,3-Bis-(O-geranylgeranyl)-sn-glycerol 1-phosphate (R04520, EC 2.5.1.42). Catalysed by geranylgeranylglycerol-phosphate geranylgeranyltransferase: Desmu_0064.
- 2,3-Bis-(O-geranylgeranyl)-sn-glycerol 1-phosphate => CDP-2,3-bis-(O-geranylgeranyl)-sn-glycerol. CTP + 2,3-Bis-(O-geranylgeranyl)-sn-glycerol 1-phosphate <=> Diphosphate + CDP-2,3-bis-(O-geranylgeranyl)-sn-glycerol (R08966, EC 2.7.7.67). Catalysed by CDP-2,3-bis-(O-geranylgeranyl)-sn-glycerol synthase: Desmu_0699.
- 2,3-Bis-(O-geranylgeranyl)-sn-glycerol 1-phosphate => 2,3-Bis-(O-phytanyl)-sn-glycerol 1-phosphate. 2,3-Bis-(O-phytanyl)-sn-glycerol 1-phosphate + 8 NAD+ <=> 2,3-Bis-(O-geranylgeranyl)-sn-glycerol 1-phosphate + 8 NADH + 8 H+ (R10325, EC 1.3.1.101). Catalysed by digeranylgeranylglycerophospholipid reductase: Desmu_0290.
- 2,3-Bis-(O-geranylgeranyl)-sn-glycerol 1-phosphate => 2,3-Bis-(O-phytanyl)-sn-glycerol 1-phosphate. 2,3-Bis-(O-phytanyl)-sn-glycerol 1-phosphate + 8 NADP+ <=> 2,3-Bis-(O-geranylgeranyl)-sn-glycerol 1-phosphate + 8 NADPH + 8 H+ (R10326, EC 1.3.1.101). Catalysed by digeranylgeranylglycerophospholipid reductase: Desmu_0290.
- 2,3-Bis-(O-geranylgeranyl)-sn-glycerol 1-phosphate => 2,3-Bis-(O-phytanyl)-sn-glycerol 1-phosphate. 2,3-Bis-(O-phytanyl)-sn-glycerol 1-phosphate + Acceptor <=> 2,3-Bis-(O-geranylgeranyl)-sn-glycerol 1-phosphate + Reduced acceptor (R10331, EC 1.3.7.11). Catalysed by digeranylgeranylglycerophospholipid reductase: Desmu_0290.
- Glycerone phosphate => sn-Glycerol 1-phosphate. sn-Glycerol 1-phosphate + NADP+ <=> Glycerone phosphate + NADPH + H+ (R05680, EC 1.1.1.261). Catalysed by glycerol-1-phosphate dehydrogenase [NAD(P)+]: Desmu_1275.
